1-deoxy-D-xylulose 5-phosphate biosynthesis in Bifidobacterium choerinum

Class: Metabolic intermediate biosynthesis. Proteins placed by automatic annotation (unreviewed entries).

Other members. Genes: BCHO_0493 (A0A087AI47)
